A KEGG organism pathway
Organism: Paenibacillus kribbensis (Prokaryotes > Bacteria > Bacilli > Paenibacillus)
The steps and any description are KEGG's general ones. This genome's genes are matched to them by orthology.

[Genes]
  B4V02_02100: undecaprenyl-phosphate alpha-N-acetylglucosaminyl 1-phosphate transferase [K02851; EC 2.7.8.33, 2.7.8.35]

This pathway is O-Antigen repeat unit biosynthesis - Paenibacillus kribbensis.
KEGG pathway pkb00542
Class: Metabolism > Glycan biosynthesis and metabolism
